Organism: Cupriavidus lacunae. Proteins placed by automatic annotation (unreviewed entries).

Sub-pathway: xanthine from guanine
Step 1 of 1: guanine deaminase (EC 3.5.4.3). Genes: guaD (DN412_14750, A0A370NVG2)
  guanine + H2O + H(+) = xanthine + NH4(+) [RHEA:14665]

Pathway: guanine degradation (purine metabolism) in Cupriavidus lacunae.
